One subsystem of ecModel (Yeast-Species-GEMs, ec_Saccharomyces_cerevisiae_GEM), a genome-scale metabolic model of Saccharomyces cerevisiae S288C: 419 reactions and 22 genes (part 3 of 3).

257. PI 4-P phosphatase (1-18:1, 2-18:1), cell envelope (No2)
   2.5253e-05 prot_P50942 [cytoplasm] + pmet_r_3151 [cell envelope] → 1-phosphatidyl-1D-myo-inositol (1-18:1, 2-18:1) [cell envelope] + phosphate [cell envelope]
   Genes: INP52

258. PI 4-P phosphatase (1-18:1, 2-18:1), cell envelope (No3)
   2.5253e-05 prot_Q12271 [cytoplasm] + pmet_r_3151 [cell envelope] → 1-phosphatidyl-1D-myo-inositol (1-18:1, 2-18:1) [cell envelope] + phosphate [cell envelope]
   Genes: INP53

259. PI 4,5-P2 phosphatase (1-18:1, 2-18:1), cell envelope (No2)
   2.5253e-05 prot_P50942 [cytoplasm] + pmet_r_3199 [cell envelope] → 1-phosphatidyl-1D-myo-inositol 4-phosphate (1-18:1, 2-18:1) [cell envelope] + phosphate [cell envelope]
   Genes: INP52

260. PI 4,5-P2 phosphatase (1-18:1, 2-18:1), cell envelope (No3)
   2.5253e-05 prot_Q12271 [cytoplasm] + pmet_r_3199 [cell envelope] → 1-phosphatidyl-1D-myo-inositol 4-phosphate (1-18:1, 2-18:1) [cell envelope] + phosphate [cell envelope]
   Genes: INP53

261. phosphatidylinositol 4-kinase (1-18:1, 2-18:1), cell envelope (No2)
   0.00010028 prot_P37297 [cytoplasm] + pmet_r_2827 [cell envelope] → H+ [cell envelope] + ADP [cell envelope] + 1-phosphatidyl-1D-myo-inositol 4-phosphate (1-18:1, 2-18:1) [cell envelope]
   Genes: STT4

262. PI 3-P phosphatase (1-18:1, 2-18:1), cell envelope (No2)
   2.5253e-05 prot_P50942 [cytoplasm] + pmet_r_3119 [cell envelope] → 1-phosphatidyl-1D-myo-inositol (1-18:1, 2-18:1) [cell envelope] + phosphate [cell envelope]
   Genes: INP52

263. PI 3-P phosphatase (1-18:1, 2-18:1), cell envelope (No3)
   2.5253e-05 prot_Q12271 [cytoplasm] + pmet_r_3119 [cell envelope] → 1-phosphatidyl-1D-myo-inositol (1-18:1, 2-18:1) [cell envelope] + phosphate [cell envelope]
   Genes: INP53

264. PI 3,5-P2 phosphatase (1-18:1, 2-18:1), cell envelope (No2)
   2.5253e-05 prot_P50942 [cytoplasm] + pmet_r_3183 [cell envelope] → phosphate [cell envelope] + 1-phosphatidyl-1D-myo-inositol 3-phosphate (1-18:1, 2-18:1) [cell envelope]
   Genes: INP52

265. PI 3,5-P2 phosphatase (1-18:1, 2-18:1), cell envelope (No3)
   2.5253e-05 prot_Q12271 [cytoplasm] + pmet_r_3183 [cell envelope] → phosphate [cell envelope] + 1-phosphatidyl-1D-myo-inositol 3-phosphate (1-18:1, 2-18:1) [cell envelope]
   Genes: INP53

266. PI 3,5-P2 phosphatase (1-16:0, 2-16:1), cytoplasm (arm)
   H2O + 1-phosphatidyl-1D-myo-inositol 3,5-bisphosphate (1-16:0, 2-16:1) → pmet_r_3184  (cytoplasm)
   Genes: INP51 or INP52 or INP53

267. PI 3,5-P2 phosphatase (1-16:0, 2-16:1), cytoplasm (No1)
   2.5253e-05 prot_P40559 + pmet_r_3184 → phosphate + 1-phosphatidyl-1D-myo-inositol 3-phosphate (1-16:0, 2-16:1)  (cytoplasm)
   Genes: INP51

268. PI 3-P phosphatase (1-16:0, 2-16:1), cytoplasm (arm)
   H2O + 1-phosphatidyl-1D-myo-inositol 3-phosphate (1-16:0, 2-16:1) → pmet_r_3120  (cytoplasm)
   Genes: INP51 or YMR1 or INP52 or INP53

269. PI 3-P phosphatase (1-16:0, 2-16:1), cytoplasm (No1)
   2.5253e-05 prot_P40559 + pmet_r_3120 → phosphate + 1-phosphatidyl-1D-myo-inositol (1-16:0, 2-16:1)  (cytoplasm)
   Genes: INP51

270. PI 3-P phosphatase (1-16:0, 2-16:1), cytoplasm (No2)
   pmet_r_3120 + 3.3347e-07 prot_P47147 → phosphate + 1-phosphatidyl-1D-myo-inositol (1-16:0, 2-16:1)  (cytoplasm)
   Genes: YMR1

271. PI 3-P phosphatase (1-16:0, 2-16:1), cytoplasm (No3)
   2.5253e-05 prot_P50942 + pmet_r_3120 → phosphate + 1-phosphatidyl-1D-myo-inositol (1-16:0, 2-16:1)  (cytoplasm)
   Genes: INP52

272. PI 3-P phosphatase (1-16:0, 2-16:1), cytoplasm (No4)
   2.5253e-05 prot_Q12271 + pmet_r_3120 → phosphate + 1-phosphatidyl-1D-myo-inositol (1-16:0, 2-16:1)  (cytoplasm)
   Genes: INP53

273. PI 3,5-P2 phosphatase (1-16:0, 2-16:1), cytoplasm (No2)
   2.5253e-05 prot_P50942 + pmet_r_3184 → phosphate + 1-phosphatidyl-1D-myo-inositol 3-phosphate (1-16:0, 2-16:1)  (cytoplasm)
   Genes: INP52

274. PI 3,5-P2 phosphatase (1-16:0, 2-16:1), cytoplasm (No3)
   2.5253e-05 prot_Q12271 + pmet_r_3184 → phosphate + 1-phosphatidyl-1D-myo-inositol 3-phosphate (1-16:0, 2-16:1)  (cytoplasm)
   Genes: INP53

275. PI 3,5-P2 phosphatase (1-16:1, 2-16:1), cytoplasm (arm)
   H2O + 1-phosphatidyl-1D-myo-inositol 3,5-bisphosphate (1-16:1, 2-16:1) → pmet_r_3185  (cytoplasm)
   Genes: INP51 or INP52 or INP53

276. PI 3,5-P2 phosphatase (1-16:1, 2-16:1), cytoplasm (No1)
   2.5253e-05 prot_P40559 + pmet_r_3185 → phosphate + 1-phosphatidyl-1D-myo-inositol 3-phosphate (1-16:1, 2-16:1)  (cytoplasm)
   Genes: INP51

277. PI 3-P phosphatase (1-16:1, 2-16:1), cytoplasm (arm)
   H2O + 1-phosphatidyl-1D-myo-inositol 3-phosphate (1-16:1, 2-16:1) → pmet_r_3121  (cytoplasm)
   Genes: INP51 or YMR1 or INP52 or INP53

278. PI 3-P phosphatase (1-16:1, 2-16:1), cytoplasm (No1)
   2.5253e-05 prot_P40559 + pmet_r_3121 → phosphate + 1-phosphatidyl-1D-myo-inositol (1-16:1, 2-16:1)  (cytoplasm)
   Genes: INP51

279. PI 3-P phosphatase (1-16:1, 2-16:1), cytoplasm (No2)
   3.3347e-07 prot_P47147 + pmet_r_3121 → phosphate + 1-phosphatidyl-1D-myo-inositol (1-16:1, 2-16:1)  (cytoplasm)
   Genes: YMR1

280. PI 3-P phosphatase (1-16:1, 2-16:1), cytoplasm (No3)
   2.5253e-05 prot_P50942 + pmet_r_3121 → phosphate + 1-phosphatidyl-1D-myo-inositol (1-16:1, 2-16:1)  (cytoplasm)
   Genes: INP52

281. PI 3-P phosphatase (1-16:1, 2-16:1), cytoplasm (No4)
   2.5253e-05 prot_Q12271 + pmet_r_3121 → phosphate + 1-phosphatidyl-1D-myo-inositol (1-16:1, 2-16:1)  (cytoplasm)
   Genes: INP53

282. PI 3,5-P2 phosphatase (1-16:1, 2-16:1), cytoplasm (No2)
   2.5253e-05 prot_P50942 + pmet_r_3185 → phosphate + 1-phosphatidyl-1D-myo-inositol 3-phosphate (1-16:1, 2-16:1)  (cytoplasm)
   Genes: INP52

283. PI 3,5-P2 phosphatase (1-16:1, 2-16:1), cytoplasm (No3)
   2.5253e-05 prot_Q12271 + pmet_r_3185 → phosphate + 1-phosphatidyl-1D-myo-inositol 3-phosphate (1-16:1, 2-16:1)  (cytoplasm)
   Genes: INP53

284. PI 3,5-P2 phosphatase (1-18:0, 2-16:1), cytoplasm (arm)
   H2O + 1-phosphatidyl-1D-myo-inositol 3,5-bisphosphate (1-18:0, 2-16:1) → pmet_r_3186  (cytoplasm)
   Genes: INP51 or INP52 or INP53

285. PI 3,5-P2 phosphatase (1-18:0, 2-16:1), cytoplasm (No1)
   2.5253e-05 prot_P40559 + pmet_r_3186 → phosphate + 1-phosphatidyl-1D-myo-inositol 3-phosphate (1-18:0, 2-16:1)  (cytoplasm)
   Genes: INP51

286. PI 3-P phosphatase (1-18:0, 2-16:1), cytoplasm (arm)
   H2O + 1-phosphatidyl-1D-myo-inositol 3-phosphate (1-18:0, 2-16:1) → pmet_r_3122  (cytoplasm)
   Genes: INP51 or YMR1 or INP52 or INP53

287. PI 3-P phosphatase (1-18:0, 2-16:1), cytoplasm (No1)
   2.5253e-05 prot_P40559 + pmet_r_3122 → phosphate + 1-phosphatidyl-1D-myo-inositol (1-18:0, 2-16:1)  (cytoplasm)
   Genes: INP51

288. PI 3-P phosphatase (1-18:0, 2-16:1), cytoplasm (No2)
   3.3347e-07 prot_P47147 + pmet_r_3122 → phosphate + 1-phosphatidyl-1D-myo-inositol (1-18:0, 2-16:1)  (cytoplasm)
   Genes: YMR1

289. PI 3-P phosphatase (1-18:0, 2-16:1), cytoplasm (No3)
   2.5253e-05 prot_P50942 + pmet_r_3122 → phosphate + 1-phosphatidyl-1D-myo-inositol (1-18:0, 2-16:1)  (cytoplasm)
   Genes: INP52

290. PI 3-P phosphatase (1-18:0, 2-16:1), cytoplasm (No4)
   2.5253e-05 prot_Q12271 + pmet_r_3122 → phosphate + 1-phosphatidyl-1D-myo-inositol (1-18:0, 2-16:1)  (cytoplasm)
   Genes: INP53

291. PI 3,5-P2 phosphatase (1-18:0, 2-16:1), cytoplasm (No2)
   2.5253e-05 prot_P50942 + pmet_r_3186 → phosphate + 1-phosphatidyl-1D-myo-inositol 3-phosphate (1-18:0, 2-16:1)  (cytoplasm)
   Genes: INP52

292. PI 3,5-P2 phosphatase (1-18:0, 2-16:1), cytoplasm (No3)
   2.5253e-05 prot_Q12271 + pmet_r_3186 → phosphate + 1-phosphatidyl-1D-myo-inositol 3-phosphate (1-18:0, 2-16:1)  (cytoplasm)
   Genes: INP53

293. PI 3,5-P2 phosphatase (1-18:1, 2-16:1), cytoplasm (arm)
   H2O + 1-phosphatidyl-1D-myo-inositol 3,5-bisphosphate (1-18:1, 2-16:1) → pmet_r_3187  (cytoplasm)
   Genes: INP51 or INP52 or INP53

294. PI 3,5-P2 phosphatase (1-18:1, 2-16:1), cytoplasm (No1)
   2.5253e-05 prot_P40559 + pmet_r_3187 → phosphate + 1-phosphatidyl-1D-myo-inositol 3-phosphate (1-18:1, 2-16:1)  (cytoplasm)
   Genes: INP51

295. PI 3-P phosphatase (1-18:1, 2-16:1), cytoplasm (arm)
   H2O + 1-phosphatidyl-1D-myo-inositol 3-phosphate (1-18:1, 2-16:1) → pmet_r_3123  (cytoplasm)
   Genes: INP51 or YMR1 or INP52 or INP53

296. PI 3-P phosphatase (1-18:1, 2-16:1), cytoplasm (No1)
   2.5253e-05 prot_P40559 + pmet_r_3123 → phosphate + 1-phosphatidyl-1D-myo-inositol (1-18:1, 2-16:1)  (cytoplasm)
   Genes: INP51

297. PI 3-P phosphatase (1-18:1, 2-16:1), cytoplasm (No2)
   3.3347e-07 prot_P47147 + pmet_r_3123 → phosphate + 1-phosphatidyl-1D-myo-inositol (1-18:1, 2-16:1)  (cytoplasm)
   Genes: YMR1

298. PI 3-P phosphatase (1-18:1, 2-16:1), cytoplasm (No3)
   2.5253e-05 prot_P50942 + pmet_r_3123 → phosphate + 1-phosphatidyl-1D-myo-inositol (1-18:1, 2-16:1)  (cytoplasm)
   Genes: INP52

299. PI 3-P phosphatase (1-18:1, 2-16:1), cytoplasm (No4)
   2.5253e-05 prot_Q12271 + pmet_r_3123 → phosphate + 1-phosphatidyl-1D-myo-inositol (1-18:1, 2-16:1)  (cytoplasm)
   Genes: INP53

300. PI 3,5-P2 phosphatase (1-18:1, 2-16:1), cytoplasm (No2)
   2.5253e-05 prot_P50942 + pmet_r_3187 → phosphate + 1-phosphatidyl-1D-myo-inositol 3-phosphate (1-18:1, 2-16:1)  (cytoplasm)
   Genes: INP52

301. PI 3,5-P2 phosphatase (1-18:1, 2-16:1), cytoplasm (No3)
   2.5253e-05 prot_Q12271 + pmet_r_3187 → phosphate + 1-phosphatidyl-1D-myo-inositol 3-phosphate (1-18:1, 2-16:1)  (cytoplasm)
   Genes: INP53

302. PI 3,5-P2 phosphatase (1-16:0, 2-18:1), cytoplasm (arm)
   H2O + 1-phosphatidyl-1D-myo-inositol 3,5-bisphosphate (1-16:0, 2-18:1) → pmet_r_3188  (cytoplasm)
   Genes: INP51 or INP52 or INP53

303. PI 3,5-P2 phosphatase (1-16:0, 2-18:1), cytoplasm (No1)
   2.5253e-05 prot_P40559 + pmet_r_3188 → phosphate + 1-phosphatidyl-1D-myo-inositol 3-phosphate (1-16:0, 2-18:1)  (cytoplasm)
   Genes: INP51

304. PI 3-P phosphatase (1-16:0, 2-18:1), cytoplasm (arm)
   H2O + 1-phosphatidyl-1D-myo-inositol 3-phosphate (1-16:0, 2-18:1) → pmet_r_3124  (cytoplasm)
   Genes: INP51 or YMR1 or INP52 or INP53

305. PI 3-P phosphatase (1-16:0, 2-18:1), cytoplasm (No1)
   2.5253e-05 prot_P40559 + pmet_r_3124 → phosphate + 1-phosphatidyl-1D-myo-inositol (1-16:0, 2-18:1)  (cytoplasm)
   Genes: INP51

306. PI 3-P phosphatase (1-16:0, 2-18:1), cytoplasm (No2)
   3.3347e-07 prot_P47147 + pmet_r_3124 → phosphate + 1-phosphatidyl-1D-myo-inositol (1-16:0, 2-18:1)  (cytoplasm)
   Genes: YMR1

307. PI 3-P phosphatase (1-16:0, 2-18:1), cytoplasm (No3)
   2.5253e-05 prot_P50942 + pmet_r_3124 → phosphate + 1-phosphatidyl-1D-myo-inositol (1-16:0, 2-18:1)  (cytoplasm)
   Genes: INP52

308. PI 3-P phosphatase (1-16:0, 2-18:1), cytoplasm (No4)
   2.5253e-05 prot_Q12271 + pmet_r_3124 → phosphate + 1-phosphatidyl-1D-myo-inositol (1-16:0, 2-18:1)  (cytoplasm)
   Genes: INP53

309. PI 3,5-P2 phosphatase (1-16:0, 2-18:1), cytoplasm (No2)
   2.5253e-05 prot_P50942 + pmet_r_3188 → phosphate + 1-phosphatidyl-1D-myo-inositol 3-phosphate (1-16:0, 2-18:1)  (cytoplasm)
   Genes: INP52

310. PI 3,5-P2 phosphatase (1-16:0, 2-18:1), cytoplasm (No3)
   2.5253e-05 prot_Q12271 + pmet_r_3188 → phosphate + 1-phosphatidyl-1D-myo-inositol 3-phosphate (1-16:0, 2-18:1)  (cytoplasm)
   Genes: INP53

311. PI 3,5-P2 phosphatase (1-16:1, 2-18:1), cytoplasm (arm)
   H2O + 1-phosphatidyl-1D-myo-inositol 3,5-bisphosphate (1-16:1, 2-18:1) → pmet_r_3189  (cytoplasm)
   Genes: INP51 or INP52 or INP53

312. PI 3,5-P2 phosphatase (1-16:1, 2-18:1), cytoplasm (No1)
   2.5253e-05 prot_P40559 + pmet_r_3189 → phosphate + 1-phosphatidyl-1D-myo-inositol 3-phosphate (1-16:1, 2-18:1)  (cytoplasm)
   Genes: INP51

313. PI 3-P phosphatase (1-16:1, 2-18:1), cytoplasm (arm)
   H2O + 1-phosphatidyl-1D-myo-inositol 3-phosphate (1-16:1, 2-18:1) → pmet_r_3125  (cytoplasm)
   Genes: INP51 or YMR1 or INP52 or INP53

314. PI 3-P phosphatase (1-16:1, 2-18:1), cytoplasm (No1)
   2.5253e-05 prot_P40559 + pmet_r_3125 → phosphate + 1-phosphatidyl-1D-myo-inositol (1-16:1, 2-18:1)  (cytoplasm)
   Genes: INP51

315. PI 3-P phosphatase (1-16:1, 2-18:1), cytoplasm (No2)
   3.3347e-07 prot_P47147 + pmet_r_3125 → phosphate + 1-phosphatidyl-1D-myo-inositol (1-16:1, 2-18:1)  (cytoplasm)
   Genes: YMR1

316. PI 3-P phosphatase (1-16:1, 2-18:1), cytoplasm (No3)
   2.5253e-05 prot_P50942 + pmet_r_3125 → phosphate + 1-phosphatidyl-1D-myo-inositol (1-16:1, 2-18:1)  (cytoplasm)
   Genes: INP52

317. PI 3-P phosphatase (1-16:1, 2-18:1), cytoplasm (No4)
   2.5253e-05 prot_Q12271 + pmet_r_3125 → phosphate + 1-phosphatidyl-1D-myo-inositol (1-16:1, 2-18:1)  (cytoplasm)
   Genes: INP53

318. PI 3,5-P2 phosphatase (1-16:1, 2-18:1), cytoplasm (No2)
   2.5253e-05 prot_P50942 + pmet_r_3189 → phosphate + 1-phosphatidyl-1D-myo-inositol 3-phosphate (1-16:1, 2-18:1)  (cytoplasm)
   Genes: INP52

319. PI 3,5-P2 phosphatase (1-16:1, 2-18:1), cytoplasm (No3)
   2.5253e-05 prot_Q12271 + pmet_r_3189 → phosphate + 1-phosphatidyl-1D-myo-inositol 3-phosphate (1-16:1, 2-18:1)  (cytoplasm)
   Genes: INP53

320. PI 3,5-P2 phosphatase (1-18:0, 2-18:1), cytoplasm (arm)
   H2O + 1-phosphatidyl-1D-myo-inositol 3,5-bisphosphate (1-18:0, 2-18:1) → pmet_r_3190  (cytoplasm)
   Genes: INP51 or INP52 or INP53

321. PI 3,5-P2 phosphatase (1-18:0, 2-18:1), cytoplasm (No1)
   2.5253e-05 prot_P40559 + pmet_r_3190 → phosphate + 1-phosphatidyl-1D-myo-inositol 3-phosphate (1-18:0, 2-18:1)  (cytoplasm)
   Genes: INP51

322. PI 3-P phosphatase (1-18:0, 2-18:1), cytoplasm (arm)
   H2O + 1-phosphatidyl-1D-myo-inositol 3-phosphate (1-18:0, 2-18:1) → pmet_r_3126  (cytoplasm)
   Genes: INP51 or YMR1 or INP52 or INP53

323. PI 3-P phosphatase (1-18:0, 2-18:1), cytoplasm (No1)
   2.5253e-05 prot_P40559 + pmet_r_3126 → phosphate + 1-phosphatidyl-1D-myo-inositol (1-18:0, 2-18:1)  (cytoplasm)
   Genes: INP51

324. PI 3-P phosphatase (1-18:0, 2-18:1), cytoplasm (No2)
   3.3347e-07 prot_P47147 + pmet_r_3126 → phosphate + 1-phosphatidyl-1D-myo-inositol (1-18:0, 2-18:1)  (cytoplasm)
   Genes: YMR1

325. PI 3-P phosphatase (1-18:0, 2-18:1), cytoplasm (No3)
   2.5253e-05 prot_P50942 + pmet_r_3126 → phosphate + 1-phosphatidyl-1D-myo-inositol (1-18:0, 2-18:1)  (cytoplasm)
   Genes: INP52

326. PI 3-P phosphatase (1-18:0, 2-18:1), cytoplasm (No4)
   2.5253e-05 prot_Q12271 + pmet_r_3126 → phosphate + 1-phosphatidyl-1D-myo-inositol (1-18:0, 2-18:1)  (cytoplasm)
   Genes: INP53

327. PI 3,5-P2 phosphatase (1-18:0, 2-18:1), cytoplasm (No2)
   2.5253e-05 prot_P50942 + pmet_r_3190 → phosphate + 1-phosphatidyl-1D-myo-inositol 3-phosphate (1-18:0, 2-18:1)  (cytoplasm)
   Genes: INP52

328. PI 3,5-P2 phosphatase (1-18:0, 2-18:1), cytoplasm (No3)
   2.5253e-05 prot_Q12271 + pmet_r_3190 → phosphate + 1-phosphatidyl-1D-myo-inositol 3-phosphate (1-18:0, 2-18:1)  (cytoplasm)
   Genes: INP53

329. PI 3,5-P2 phosphatase (1-18:1, 2-18:1), cytoplasm (arm)
   H2O + 1-phosphatidyl-1D-myo-inositol 3,5-bisphosphate (1-18:1, 2-18:1) → pmet_r_3191  (cytoplasm)
   Genes: INP51 or INP52 or INP53

330. PI 3,5-P2 phosphatase (1-18:1, 2-18:1), cytoplasm (No1)
   2.5253e-05 prot_P40559 + pmet_r_3191 → phosphate + 1-phosphatidyl-1D-myo-inositol 3-phosphate (1-18:1, 2-18:1)  (cytoplasm)
   Genes: INP51

331. PI 3-P phosphatase (1-18:1, 2-18:1), cytoplasm (arm)
   H2O + 1-phosphatidyl-1D-myo-inositol 3-phosphate (1-18:1, 2-18:1) → pmet_r_3127  (cytoplasm)
   Genes: INP51 or YMR1 or INP52 or INP53

332. PI 3-P phosphatase (1-18:1, 2-18:1), cytoplasm (No1)
   2.5253e-05 prot_P40559 + pmet_r_3127 → phosphate + 1-phosphatidyl-1D-myo-inositol (1-18:1, 2-18:1)  (cytoplasm)
   Genes: INP51

333. PI 3-P phosphatase (1-18:1, 2-18:1), cytoplasm (No2)
   3.3347e-07 prot_P47147 + pmet_r_3127 → phosphate + 1-phosphatidyl-1D-myo-inositol (1-18:1, 2-18:1)  (cytoplasm)
   Genes: YMR1

334. PI 3-P phosphatase (1-18:1, 2-18:1), cytoplasm (No3)
   2.5253e-05 prot_P50942 + pmet_r_3127 → phosphate + 1-phosphatidyl-1D-myo-inositol (1-18:1, 2-18:1)  (cytoplasm)
   Genes: INP52

335. PI 3-P phosphatase (1-18:1, 2-18:1), cytoplasm (No4)
   2.5253e-05 prot_Q12271 + pmet_r_3127 → phosphate + 1-phosphatidyl-1D-myo-inositol (1-18:1, 2-18:1)  (cytoplasm)
   Genes: INP53

336. PI 3,5-P2 phosphatase (1-18:1, 2-18:1), cytoplasm (No2)
   2.5253e-05 prot_P50942 + pmet_r_3191 → phosphate + 1-phosphatidyl-1D-myo-inositol 3-phosphate (1-18:1, 2-18:1)  (cytoplasm)
   Genes: INP52

337. PI 3,5-P2 phosphatase (1-18:1, 2-18:1), cytoplasm (No3)
   2.5253e-05 prot_Q12271 + pmet_r_3191 → phosphate + 1-phosphatidyl-1D-myo-inositol 3-phosphate (1-18:1, 2-18:1)  (cytoplasm)
   Genes: INP53

338. PI 4,5-P2 phosphatase (1-16:0, 2-16:1), cytoplasm (arm)
   H2O + 1-phosphatidyl-1D-myo-inositol 4,5-bisphosphate (1-16:0, 2-16:1) → pmet_r_3200  (cytoplasm)
   Genes: INP51 or INP52 or INP53

339. PI 4,5-P2 phosphatase (1-16:0, 2-16:1), cytoplasm (No1)
   2.5253e-05 prot_P40559 + pmet_r_3200 → phosphate + 1-phosphatidyl-1D-myo-inositol 4-phosphate (1-16:0, 2-16:1)  (cytoplasm)
   Genes: INP51

340. PI 4-P phosphatase (1-16:0, 2-16:1), cytoplasm (arm)
   H2O + 1-phosphatidyl-1D-myo-inositol 4-phosphate (1-16:0, 2-16:1) → pmet_r_3152  (cytoplasm)
   Genes: INP51 or INP52 or INP53

341. PI 4-P phosphatase (1-16:0, 2-16:1), cytoplasm (No1)
   2.5253e-05 prot_P40559 + pmet_r_3152 → phosphate + 1-phosphatidyl-1D-myo-inositol (1-16:0, 2-16:1)  (cytoplasm)
   Genes: INP51

342. PI 4-P phosphatase (1-16:0, 2-16:1), cytoplasm (No2)
   2.5253e-05 prot_P50942 + pmet_r_3152 → phosphate + 1-phosphatidyl-1D-myo-inositol (1-16:0, 2-16:1)  (cytoplasm)
   Genes: INP52

343. PI 4-P phosphatase (1-16:0, 2-16:1), cytoplasm (No3)
   2.5253e-05 prot_Q12271 + pmet_r_3152 → phosphate + 1-phosphatidyl-1D-myo-inositol (1-16:0, 2-16:1)  (cytoplasm)
   Genes: INP53

344. PI 4,5-P2 phosphatase (1-16:0, 2-16:1), cytoplasm (No2)
   2.5253e-05 prot_P50942 + pmet_r_3200 → phosphate + 1-phosphatidyl-1D-myo-inositol 4-phosphate (1-16:0, 2-16:1)  (cytoplasm)
   Genes: INP52

345. PI 4,5-P2 phosphatase (1-16:0, 2-16:1), cytoplasm (No3)
   2.5253e-05 prot_Q12271 + pmet_r_3200 → phosphate + 1-phosphatidyl-1D-myo-inositol 4-phosphate (1-16:0, 2-16:1)  (cytoplasm)
   Genes: INP53

346. PI 4,5-P2 phosphatase (1-16:1, 2-16:1), cytoplasm (arm)
   H2O + 1-phosphatidyl-1D-myo-inositol 4,5-bisphosphate (1-16:1, 2-16:1) → pmet_r_3201  (cytoplasm)
   Genes: INP51 or INP52 or INP53

347. PI 4,5-P2 phosphatase (1-16:1, 2-16:1), cytoplasm (No1)
   2.5253e-05 prot_P40559 + pmet_r_3201 → phosphate + 1-phosphatidyl-1D-myo-inositol 4-phosphate (1-16:1, 2-16:1)  (cytoplasm)
   Genes: INP51

348. PI 4-P phosphatase (1-16:1, 2-16:1), cytoplasm (arm)
   H2O + 1-phosphatidyl-1D-myo-inositol 4-phosphate (1-16:1, 2-16:1) → pmet_r_3153  (cytoplasm)
   Genes: INP51 or INP52 or INP53

349. PI 4-P phosphatase (1-16:1, 2-16:1), cytoplasm (No1)
   2.5253e-05 prot_P40559 + pmet_r_3153 → phosphate + 1-phosphatidyl-1D-myo-inositol (1-16:1, 2-16:1)  (cytoplasm)
   Genes: INP51

350. PI 4-P phosphatase (1-16:1, 2-16:1), cytoplasm (No2)
   2.5253e-05 prot_P50942 + pmet_r_3153 → phosphate + 1-phosphatidyl-1D-myo-inositol (1-16:1, 2-16:1)  (cytoplasm)
   Genes: INP52

351. PI 4-P phosphatase (1-16:1, 2-16:1), cytoplasm (No3)
   2.5253e-05 prot_Q12271 + pmet_r_3153 → phosphate + 1-phosphatidyl-1D-myo-inositol (1-16:1, 2-16:1)  (cytoplasm)
   Genes: INP53

352. PI 4,5-P2 phosphatase (1-16:1, 2-16:1), cytoplasm (No2)
   2.5253e-05 prot_P50942 + pmet_r_3201 → phosphate + 1-phosphatidyl-1D-myo-inositol 4-phosphate (1-16:1, 2-16:1)  (cytoplasm)
   Genes: INP52

353. PI 4,5-P2 phosphatase (1-16:1, 2-16:1), cytoplasm (No3)
   2.5253e-05 prot_Q12271 + pmet_r_3201 → phosphate + 1-phosphatidyl-1D-myo-inositol 4-phosphate (1-16:1, 2-16:1)  (cytoplasm)
   Genes: INP53

354. PI 4,5-P2 phosphatase (1-18:0, 2-16:1), cytoplasm (arm)
   H2O + 1-phosphatidyl-1D-myo-inositol 4,5-bisphosphate (1-18:0, 2-16:1) → pmet_r_3202  (cytoplasm)
   Genes: INP51 or INP52 or INP53

355. PI 4,5-P2 phosphatase (1-18:0, 2-16:1), cytoplasm (No1)
   2.5253e-05 prot_P40559 + pmet_r_3202 → phosphate + 1-phosphatidyl-1D-myo-inositol 4-phosphate (1-18:0, 2-16:1)  (cytoplasm)
   Genes: INP51

356. PI 4-P phosphatase (1-18:0, 2-16:1), cytoplasm (arm)
   H2O + 1-phosphatidyl-1D-myo-inositol 4-phosphate (1-18:0, 2-16:1) → pmet_r_3154  (cytoplasm)
   Genes: INP51 or INP52 or INP53

357. PI 4-P phosphatase (1-18:0, 2-16:1), cytoplasm (No1)
   2.5253e-05 prot_P40559 + pmet_r_3154 → phosphate + 1-phosphatidyl-1D-myo-inositol (1-18:0, 2-16:1)  (cytoplasm)
   Genes: INP51

358. PI 4-P phosphatase (1-18:0, 2-16:1), cytoplasm (No2)
   2.5253e-05 prot_P50942 + pmet_r_3154 → phosphate + 1-phosphatidyl-1D-myo-inositol (1-18:0, 2-16:1)  (cytoplasm)
   Genes: INP52

359. PI 4-P phosphatase (1-18:0, 2-16:1), cytoplasm (No3)
   2.5253e-05 prot_Q12271 + pmet_r_3154 → phosphate + 1-phosphatidyl-1D-myo-inositol (1-18:0, 2-16:1)  (cytoplasm)
   Genes: INP53

360. PI 4,5-P2 phosphatase (1-18:0, 2-16:1), cytoplasm (No2)
   2.5253e-05 prot_P50942 + pmet_r_3202 → phosphate + 1-phosphatidyl-1D-myo-inositol 4-phosphate (1-18:0, 2-16:1)  (cytoplasm)
   Genes: INP52

361. PI 4,5-P2 phosphatase (1-18:0, 2-16:1), cytoplasm (No3)
   2.5253e-05 prot_Q12271 + pmet_r_3202 → phosphate + 1-phosphatidyl-1D-myo-inositol 4-phosphate (1-18:0, 2-16:1)  (cytoplasm)
   Genes: INP53

362. PI 4,5-P2 phosphatase (1-18:1, 2-16:1), cytoplasm (arm)
   H2O + 1-phosphatidyl-1D-myo-inositol 4,5-bisphosphate (1-18:1, 2-16:1) → pmet_r_3203  (cytoplasm)
   Genes: INP51 or INP52 or INP53

363. PI 4,5-P2 phosphatase (1-18:1, 2-16:1), cytoplasm (No1)
   2.5253e-05 prot_P40559 + pmet_r_3203 → phosphate + 1-phosphatidyl-1D-myo-inositol 4-phosphate (1-18:1, 2-16:1)  (cytoplasm)
   Genes: INP51

364. PI 4-P phosphatase (1-18:1, 2-16:1), cytoplasm (arm)
   H2O + 1-phosphatidyl-1D-myo-inositol 4-phosphate (1-18:1, 2-16:1) → pmet_r_3155  (cytoplasm)
   Genes: INP51 or INP52 or INP53

365. PI 4-P phosphatase (1-18:1, 2-16:1), cytoplasm (No1)
   2.5253e-05 prot_P40559 + pmet_r_3155 → phosphate + 1-phosphatidyl-1D-myo-inositol (1-18:1, 2-16:1)  (cytoplasm)
   Genes: INP51

366. PI 4-P phosphatase (1-18:1, 2-16:1), cytoplasm (No2)
   2.5253e-05 prot_P50942 + pmet_r_3155 → phosphate + 1-phosphatidyl-1D-myo-inositol (1-18:1, 2-16:1)  (cytoplasm)
   Genes: INP52

367. PI 4-P phosphatase (1-18:1, 2-16:1), cytoplasm (No3)
   2.5253e-05 prot_Q12271 + pmet_r_3155 → phosphate + 1-phosphatidyl-1D-myo-inositol (1-18:1, 2-16:1)  (cytoplasm)
   Genes: INP53

368. PI 4,5-P2 phosphatase (1-18:1, 2-16:1), cytoplasm (No2)
   2.5253e-05 prot_P50942 + pmet_r_3203 → phosphate + 1-phosphatidyl-1D-myo-inositol 4-phosphate (1-18:1, 2-16:1)  (cytoplasm)
   Genes: INP52

369. PI 4,5-P2 phosphatase (1-18:1, 2-16:1), cytoplasm (No3)
   2.5253e-05 prot_Q12271 + pmet_r_3203 → phosphate + 1-phosphatidyl-1D-myo-inositol 4-phosphate (1-18:1, 2-16:1)  (cytoplasm)
   Genes: INP53

370. PI 4,5-P2 phosphatase (1-16:0, 2-18:1), cytoplasm (arm)
   H2O + 1-phosphatidyl-1D-myo-inositol 4,5-bisphosphate (1-16:0, 2-18:1) → pmet_r_3204  (cytoplasm)
   Genes: INP51 or INP52 or INP53

371. PI 4,5-P2 phosphatase (1-16:0, 2-18:1), cytoplasm (No1)
   2.5253e-05 prot_P40559 + pmet_r_3204 → phosphate + 1-phosphatidyl-1D-myo-inositol 4-phosphate (1-16:0, 2-18:1)  (cytoplasm)
   Genes: INP51

372. PI 4-P phosphatase (1-16:0, 2-18:1), cytoplasm (arm)
   H2O + 1-phosphatidyl-1D-myo-inositol 4-phosphate (1-16:0, 2-18:1) → pmet_r_3156  (cytoplasm)
   Genes: INP51 or INP52 or INP53

373. PI 4-P phosphatase (1-16:0, 2-18:1), cytoplasm (No1)
   2.5253e-05 prot_P40559 + pmet_r_3156 → phosphate + 1-phosphatidyl-1D-myo-inositol (1-16:0, 2-18:1)  (cytoplasm)
   Genes: INP51

374. PI 4-P phosphatase (1-16:0, 2-18:1), cytoplasm (No2)
   2.5253e-05 prot_P50942 + pmet_r_3156 → phosphate + 1-phosphatidyl-1D-myo-inositol (1-16:0, 2-18:1)  (cytoplasm)
   Genes: INP52

375. PI 4-P phosphatase (1-16:0, 2-18:1), cytoplasm (No3)
   2.5253e-05 prot_Q12271 + pmet_r_3156 → phosphate + 1-phosphatidyl-1D-myo-inositol (1-16:0, 2-18:1)  (cytoplasm)
   Genes: INP53

376. PI 4,5-P2 phosphatase (1-16:0, 2-18:1), cytoplasm (No2)
   2.5253e-05 prot_P50942 + pmet_r_3204 → phosphate + 1-phosphatidyl-1D-myo-inositol 4-phosphate (1-16:0, 2-18:1)  (cytoplasm)
   Genes: INP52

377. PI 4,5-P2 phosphatase (1-16:0, 2-18:1), cytoplasm (No3)
   2.5253e-05 prot_Q12271 + pmet_r_3204 → phosphate + 1-phosphatidyl-1D-myo-inositol 4-phosphate (1-16:0, 2-18:1)  (cytoplasm)
   Genes: INP53

378. PI 4,5-P2 phosphatase (1-16:1, 2-18:1), cytoplasm (arm)
   H2O + 1-phosphatidyl-1D-myo-inositol 4,5-bisphosphate (1-16:1, 2-18:1) → pmet_r_3205  (cytoplasm)
   Genes: INP51 or INP52 or INP53

379. PI 4,5-P2 phosphatase (1-16:1, 2-18:1), cytoplasm (No1)
   2.5253e-05 prot_P40559 + pmet_r_3205 → phosphate + 1-phosphatidyl-1D-myo-inositol 4-phosphate (1-16:1, 2-18:1)  (cytoplasm)
   Genes: INP51

380. PI 4-P phosphatase (1-16:1, 2-18:1), cytoplasm (arm)
   H2O + 1-phosphatidyl-1D-myo-inositol 4-phosphate (1-16:1, 2-18:1) → pmet_r_3157  (cytoplasm)
   Genes: INP51 or INP52 or INP53

381. PI 4-P phosphatase (1-16:1, 2-18:1), cytoplasm (No1)
   2.5253e-05 prot_P40559 + pmet_r_3157 → phosphate + 1-phosphatidyl-1D-myo-inositol (1-16:1, 2-18:1)  (cytoplasm)
   Genes: INP51

382. PI 4-P phosphatase (1-16:1, 2-18:1), cytoplasm (No2)
   2.5253e-05 prot_P50942 + pmet_r_3157 → phosphate + 1-phosphatidyl-1D-myo-inositol (1-16:1, 2-18:1)  (cytoplasm)
   Genes: INP52

383. PI 4-P phosphatase (1-16:1, 2-18:1), cytoplasm (No3)
   2.5253e-05 prot_Q12271 + pmet_r_3157 → phosphate + 1-phosphatidyl-1D-myo-inositol (1-16:1, 2-18:1)  (cytoplasm)
   Genes: INP53

384. PI 4,5-P2 phosphatase (1-16:1, 2-18:1), cytoplasm (No2)
   2.5253e-05 prot_P50942 + pmet_r_3205 → phosphate + 1-phosphatidyl-1D-myo-inositol 4-phosphate (1-16:1, 2-18:1)  (cytoplasm)
   Genes: INP52

385. PI 4,5-P2 phosphatase (1-16:1, 2-18:1), cytoplasm (No3)
   2.5253e-05 prot_Q12271 + pmet_r_3205 → phosphate + 1-phosphatidyl-1D-myo-inositol 4-phosphate (1-16:1, 2-18:1)  (cytoplasm)
   Genes: INP53

386. PI 4,5-P2 phosphatase (1-18:0, 2-18:1), cytoplasm (arm)
   H2O + 1-phosphatidyl-1D-myo-inositol 4,5-bisphosphate (1-18:0, 2-18:1) → pmet_r_3206  (cytoplasm)
   Genes: INP51 or INP52 or INP53

387. PI 4,5-P2 phosphatase (1-18:0, 2-18:1), cytoplasm (No1)
   2.5253e-05 prot_P40559 + pmet_r_3206 → phosphate + 1-phosphatidyl-1D-myo-inositol 4-phosphate (1-18:0, 2-18:1)  (cytoplasm)
   Genes: INP51

388. PI 4-P phosphatase (1-18:0, 2-18:1), cytoplasm (arm)
   H2O + 1-phosphatidyl-1D-myo-inositol 4-phosphate (1-18:0, 2-18:1) → pmet_r_3158  (cytoplasm)
   Genes: INP51 or INP52 or INP53

389. PI 4-P phosphatase (1-18:0, 2-18:1), cytoplasm (No1)
   2.5253e-05 prot_P40559 + pmet_r_3158 → phosphate + 1-phosphatidyl-1D-myo-inositol (1-18:0, 2-18:1)  (cytoplasm)
   Genes: INP51

390. PI 4-P phosphatase (1-18:0, 2-18:1), cytoplasm (No2)
   2.5253e-05 prot_P50942 + pmet_r_3158 → phosphate + 1-phosphatidyl-1D-myo-inositol (1-18:0, 2-18:1)  (cytoplasm)
   Genes: INP52

391. PI 4-P phosphatase (1-18:0, 2-18:1), cytoplasm (No3)
   2.5253e-05 prot_Q12271 + pmet_r_3158 → phosphate + 1-phosphatidyl-1D-myo-inositol (1-18:0, 2-18:1)  (cytoplasm)
   Genes: INP53

392. PI 4,5-P2 phosphatase (1-18:0, 2-18:1), cytoplasm (No2)
   2.5253e-05 prot_P50942 + pmet_r_3206 → phosphate + 1-phosphatidyl-1D-myo-inositol 4-phosphate (1-18:0, 2-18:1)  (cytoplasm)
   Genes: INP52

393. PI 4,5-P2 phosphatase (1-18:0, 2-18:1), cytoplasm (No3)
   2.5253e-05 prot_Q12271 + pmet_r_3206 → phosphate + 1-phosphatidyl-1D-myo-inositol 4-phosphate (1-18:0, 2-18:1)  (cytoplasm)
   Genes: INP53

394. PI 4,5-P2 phosphatase (1-18:1, 2-18:1), cytoplasm (arm)
   H2O + 1-phosphatidyl-1D-myo-inositol 4,5-bisphosphate (1-18:1, 2-18:1) → pmet_r_3207  (cytoplasm)
   Genes: INP51 or INP52 or INP53

395. PI 4,5-P2 phosphatase (1-18:1, 2-18:1), cytoplasm (No1)
   2.5253e-05 prot_P40559 + pmet_r_3207 → phosphate + 1-phosphatidyl-1D-myo-inositol 4-phosphate (1-18:1, 2-18:1)  (cytoplasm)
   Genes: INP51

396. PI 4-P phosphatase (1-18:1, 2-18:1), cytoplasm (arm)
   H2O + 1-phosphatidyl-1D-myo-inositol 4-phosphate (1-18:1, 2-18:1) → pmet_r_3159  (cytoplasm)
   Genes: INP51 or INP52 or INP53

397. PI 4-P phosphatase (1-18:1, 2-18:1), cytoplasm (No1)
   2.5253e-05 prot_P40559 + pmet_r_3159 → phosphate + 1-phosphatidyl-1D-myo-inositol (1-18:1, 2-18:1)  (cytoplasm)
   Genes: INP51

398. PI 4-P phosphatase (1-18:1, 2-18:1), cytoplasm (No2)
   2.5253e-05 prot_P50942 + pmet_r_3159 → phosphate + 1-phosphatidyl-1D-myo-inositol (1-18:1, 2-18:1)  (cytoplasm)
   Genes: INP52

399. PI 4-P phosphatase (1-18:1, 2-18:1), cytoplasm (No3)
   2.5253e-05 prot_Q12271 + pmet_r_3159 → phosphate + 1-phosphatidyl-1D-myo-inositol (1-18:1, 2-18:1)  (cytoplasm)
   Genes: INP53

400. PI 4,5-P2 phosphatase (1-18:1, 2-18:1), cytoplasm (No2)
   2.5253e-05 prot_P50942 + pmet_r_3207 → phosphate + 1-phosphatidyl-1D-myo-inositol 4-phosphate (1-18:1, 2-18:1)  (cytoplasm)
   Genes: INP52

401. PI 4,5-P2 phosphatase (1-18:1, 2-18:1), cytoplasm (No3)
   2.5253e-05 prot_Q12271 + pmet_r_3207 → phosphate + 1-phosphatidyl-1D-myo-inositol 4-phosphate (1-18:1, 2-18:1)  (cytoplasm)
   Genes: INP53

402. PI 4,5-P2 phosphatase (1-16:0, 2-16:1), ER membrane (No1)
   H2O [endoplasmic reticulum membrane] + 1-phosphatidyl-1D-myo-inositol 4,5-bisphosphate (1-16:0, 2-16:1) [endoplasmic reticulum membrane] + 2.5253e-05 prot_Q08227 [cytoplasm] → phosphate [endoplasmic reticulum membrane] + 1-phosphatidyl-1D-myo-inositol 4-phosphate (1-16:0, 2-16:1) [endoplasmic reticulum membrane]
   Genes: INP54

403. PI 4-P phosphatase (1-16:0, 2-16:1), ER membrane (No1)
   H2O [endoplasmic reticulum membrane] + 1-phosphatidyl-1D-myo-inositol 4-phosphate (1-16:0, 2-16:1) [endoplasmic reticulum membrane] + 3.3347e-07 prot_P32368 [cytoplasm] → phosphate [endoplasmic reticulum membrane] + 1-phosphatidyl-1D-myo-inositol (1-16:0, 2-16:1) [endoplasmic reticulum membrane]
   Genes: SAC1

404. PI 4,5-P2 phosphatase (1-16:1, 2-16:1), ER membrane (No1)
   H2O [endoplasmic reticulum membrane] + 1-phosphatidyl-1D-myo-inositol 4,5-bisphosphate (1-16:1, 2-16:1) [endoplasmic reticulum membrane] + 2.5253e-05 prot_Q08227 [cytoplasm] → phosphate [endoplasmic reticulum membrane] + 1-phosphatidyl-1D-myo-inositol 4-phosphate (1-16:1, 2-16:1) [endoplasmic reticulum membrane]
   Genes: INP54

405. PI 4-P phosphatase (1-16:1, 2-16:1), ER membrane (No1)
   H2O [endoplasmic reticulum membrane] + 1-phosphatidyl-1D-myo-inositol 4-phosphate (1-16:1, 2-16:1) [endoplasmic reticulum membrane] + 3.3347e-07 prot_P32368 [cytoplasm] → phosphate [endoplasmic reticulum membrane] + 1-phosphatidyl-1D-myo-inositol (1-16:1, 2-16:1) [endoplasmic reticulum membrane]
   Genes: SAC1

406. PI 4,5-P2 phosphatase (1-18:0, 2-16:1), ER membrane (No1)
   H2O [endoplasmic reticulum membrane] + 1-phosphatidyl-1D-myo-inositol 4,5-bisphosphate (1-18:0, 2-16:1) [endoplasmic reticulum membrane] + 2.5253e-05 prot_Q08227 [cytoplasm] → phosphate [endoplasmic reticulum membrane] + 1-phosphatidyl-1D-myo-inositol 4-phosphate (1-18:0, 2-16:1) [endoplasmic reticulum membrane]
   Genes: INP54

407. PI 4-P phosphatase (1-18:0, 2-16:1), ER membrane (No1)
   H2O [endoplasmic reticulum membrane] + 1-phosphatidyl-1D-myo-inositol 4-phosphate (1-18:0, 2-16:1) [endoplasmic reticulum membrane] + 3.3347e-07 prot_P32368 [cytoplasm] → phosphate [endoplasmic reticulum membrane] + 1-phosphatidyl-1D-myo-inositol (1-18:0, 2-16:1) [endoplasmic reticulum membrane]
   Genes: SAC1

408. PI 4,5-P2 phosphatase (1-18:1, 2-16:1), ER membrane (No1)
   H2O [endoplasmic reticulum membrane] + 1-phosphatidyl-1D-myo-inositol 4,5-bisphosphate (1-18:1, 2-16:1) [endoplasmic reticulum membrane] + 2.5253e-05 prot_Q08227 [cytoplasm] → phosphate [endoplasmic reticulum membrane] + 1-phosphatidyl-1D-myo-inositol 4-phosphate (1-18:1, 2-16:1) [endoplasmic reticulum membrane]
   Genes: INP54

409. PI 4-P phosphatase (1-18:1, 2-16:1), ER membrane (No1)
   H2O [endoplasmic reticulum membrane] + 1-phosphatidyl-1D-myo-inositol 4-phosphate (1-18:1, 2-16:1) [endoplasmic reticulum membrane] + 3.3347e-07 prot_P32368 [cytoplasm] → phosphate [endoplasmic reticulum membrane] + 1-phosphatidyl-1D-myo-inositol (1-18:1, 2-16:1) [endoplasmic reticulum membrane]
   Genes: SAC1

410. PI 4,5-P2 phosphatase (1-16:0, 2-18:1), ER membrane (No1)
   H2O [endoplasmic reticulum membrane] + 1-phosphatidyl-1D-myo-inositol 4,5-bisphosphate (1-16:0, 2-18:1) [endoplasmic reticulum membrane] + 2.5253e-05 prot_Q08227 [cytoplasm] → phosphate [endoplasmic reticulum membrane] + 1-phosphatidyl-1D-myo-inositol 4-phosphate (1-16:0, 2-18:1) [endoplasmic reticulum membrane]
   Genes: INP54

411. PI 4-P phosphatase (1-16:0, 2-18:1), ER membrane (No1)
   H2O [endoplasmic reticulum membrane] + 1-phosphatidyl-1D-myo-inositol 4-phosphate (1-16:0, 2-18:1) [endoplasmic reticulum membrane] + 3.3347e-07 prot_P32368 [cytoplasm] → phosphate [endoplasmic reticulum membrane] + 1-phosphatidyl-1D-myo-inositol (1-16:0, 2-18:1) [endoplasmic reticulum membrane]
   Genes: SAC1

412. PI 4,5-P2 phosphatase (1-16:1, 2-18:1), ER membrane (No1)
   H2O [endoplasmic reticulum membrane] + 1-phosphatidyl-1D-myo-inositol 4,5-bisphosphate (1-16:1, 2-18:1) [endoplasmic reticulum membrane] + 2.5253e-05 prot_Q08227 [cytoplasm] → phosphate [endoplasmic reticulum membrane] + 1-phosphatidyl-1D-myo-inositol 4-phosphate (1-16:1, 2-18:1) [endoplasmic reticulum membrane]
   Genes: INP54

413. PI 4-P phosphatase (1-16:1, 2-18:1), ER membrane (No1)
   H2O [endoplasmic reticulum membrane] + 1-phosphatidyl-1D-myo-inositol 4-phosphate (1-16:1, 2-18:1) [endoplasmic reticulum membrane] + 3.3347e-07 prot_P32368 [cytoplasm] → phosphate [endoplasmic reticulum membrane] + 1-phosphatidyl-1D-myo-inositol (1-16:1, 2-18:1) [endoplasmic reticulum membrane]
   Genes: SAC1

414. PI 4,5-P2 phosphatase (1-18:0, 2-18:1), ER membrane (No1)
   H2O [endoplasmic reticulum membrane] + 1-phosphatidyl-1D-myo-inositol 4,5-bisphosphate (1-18:0, 2-18:1) [endoplasmic reticulum membrane] + 2.5253e-05 prot_Q08227 [cytoplasm] → phosphate [endoplasmic reticulum membrane] + 1-phosphatidyl-1D-myo-inositol 4-phosphate (1-18:0, 2-18:1) [endoplasmic reticulum membrane]
   Genes: INP54

415. PI 4-P phosphatase (1-18:0, 2-18:1), ER membrane (No1)
   H2O [endoplasmic reticulum membrane] + 1-phosphatidyl-1D-myo-inositol 4-phosphate (1-18:0, 2-18:1) [endoplasmic reticulum membrane] + 3.3347e-07 prot_P32368 [cytoplasm] → phosphate [endoplasmic reticulum membrane] + 1-phosphatidyl-1D-myo-inositol (1-18:0, 2-18:1) [endoplasmic reticulum membrane]
   Genes: SAC1

416. PI 4,5-P2 phosphatase (1-18:1, 2-18:1), ER membrane (No1)
   H2O [endoplasmic reticulum membrane] + 1-phosphatidyl-1D-myo-inositol 4,5-bisphosphate (1-18:1, 2-18:1) [endoplasmic reticulum membrane] + 2.5253e-05 prot_Q08227 [cytoplasm] → phosphate [endoplasmic reticulum membrane] + 1-phosphatidyl-1D-myo-inositol 4-phosphate (1-18:1, 2-18:1) [endoplasmic reticulum membrane]
   Genes: INP54

417. PI 4-P phosphatase (1-18:1, 2-18:1), ER membrane (No1)
   H2O [endoplasmic reticulum membrane] + 1-phosphatidyl-1D-myo-inositol 4-phosphate (1-18:1, 2-18:1) [endoplasmic reticulum membrane] + 3.3347e-07 prot_P32368 [cytoplasm] → phosphate [endoplasmic reticulum membrane] + 1-phosphatidyl-1D-myo-inositol (1-18:1, 2-18:1) [endoplasmic reticulum membrane]
   Genes: SAC1

418. triose-phosphate isomerase (No1)
   dihydroxyacetone phosphate + 5.5556e-07 prot_P00942 → glyceraldehyde 3-phosphate  (cytoplasm)
   Genes: TPI1

419. triose-phosphate isomerase (reversible) (No1)
   glyceraldehyde 3-phosphate + 1.6633e-08 prot_P00942 → dihydroxyacetone phosphate  (cytoplasm)
   Genes: TPI1

Subsystem: Inositol phosphate metabolism